# 495189 targets

Organism: Arabidopsis lyrata
Source: PlantRegMap
Method: promoter motif matches that lie in conserved elements or pass the FunTFBS conservation filter

Targets with a functional binding site (FunTFBS) (596):
917732, 316186, 940920, 341204, 472070, 946608, 328475, 496632, 927597, 920022, 484140, 471310, 934718, 359469, 928793, 933914, 351269, 928964, 470286, 950414, 488886, 476039, 317013, 496742, 490270,
494946, 487361, 491224, 485214, 325325, 911478, 471799, 910785, 486522, 484144, 483415, 471685, 473508, 488877, 925746, 934382, 947792, 343509, 326334, 476544, 940598, 893389, 477180, 343446, 922711,
949887, 949197, 928898, 472301, 472917, 943758, 491122, 949566, 476065, 902576, 478176, 951075, 921424, 491927, 486615, 481432, 950270, 942977, 316160, 919388, 950365, 921207, 949118, 483761, 938177,
887948, 483491, 484301, 495621, 892707, 950366, 925432, 474510, 485557, 931493, 491819, 935291, 313108, 928823, 942976, 941399, 934847, 482026, 897087, 332111, 491005, 496679, 477185, 894136, 333664,
322443, 905913, 353720, 471564, 334946, 924514, 491342, 488760, 908477, 905518, 951231, 947553, 473708, 939454, 332561, 477746, 337713, 335709, 938234, 893003, 903545, 478033, 497166, 472398, 896256,
352825, 479980, 896343, 915897, 318850, 471112, 887599, 485301, 927211, 333701, 488495, 314547, 949189, 478079, 474784, 923954, 321280, 939455, 494355, 921635, 931052, 490460, 486111, 944003, 477352,
893998, 944481, 318024, 927596, 938727, 910368, 323927, 478610, 949638, 482215, 949490, 482879, 935323, 494828, 936544, 496820, 895629, 952293, 486784, 938102, 485985, 490436, 479452, 924164, 484087,
474776, 934787, 494541, 932592, 941405, 924929, 938089, 316612, 496095, 490561, 901794, 481037, 337751, 349113, 492228, 946845, 477320, 930907, 941065, 485899, 922541, 935260, 327889, 485300, 493541,
938606, 893017, 933869, 940425, 478791, 922080, 487781, 938241, 896469, 317312, 320078, 943543, 930987, 350146, 495015, 313324, 484328, 492244, 927007, 488786, 317768, 900998, 358511, 944709, 475966,
474690, 311450, 479404, 493043, 941401, 312939, 908719, 332525, 492045, 359470, 902514, 921070, 482844, 926527, 314348, 474658, 906198, 336820, 942357, 356357, 494591, 470321, 940561, 927433, 473903,
485794, 928861, 320067, 480585, 495867, 944131, 497322, 892520, 940479, 483858, 311551, 476128, 487982, 486794, 491628, 931131, 937677, 488629, 944491, 950983, 920787, 490803, 483746, 485602, 941021,
917651, 472990, 483735, 471936, 941029, 495856, 487223, 930960, 348779, 312565, 922723, 355185, 473775, 917064, 492320, 489689, 496130, 942358, 493302, 478401, 950681, 940794, 495958, 894546, 487793,
927851, 316118, 935265, 895265, 317700, 496879, 929690, 475246, 484214, 320730, 950891, 483681, 941442, 939031, 902501, 925257, 495041, 901770, 495185, 477694, 477490, 930294, 480227, 924111, 934057,
486924, 485612, 470446, 312970, 492124, 931330, 472860, 929155, 932182, 311471, 474563, 928719, 485877, 944105, 320079, 487679, 902651, 927086, 894335, 909633, 495700, 489137, 489848, 485372, 314430,
940793, 484403, 475495, 927565, 474774, 915977, 336411, 475783, 471142, 938261, 925827, 950837, 491905, 486783, 919353, 948717, 320242, 470295, 926969, 887947, 491956, 908220, 921531, 489574, 490158,
921730, 476296, 486680, 321394, 938064, 911649, 900162, 931973, 487063, 927173, 949376, 943031, 923591, 481378, 494684, 474447, 484191, 939472, 482921, 917563, 907221, 919419, 949937, 491957, 481901,
472651, 948218, 934930, 923155, 930770, 488404, 485377, 905698, 470848, 943995, 905653, 906790, 493100, 915783, 492352, 926783, 319534, 478188, 918021, 945678, 476912, 493618, 921939, 476263, 946470,
317350, 486989, 486090, 936746, 889435, 908029, 951500, 488052, 480003, 925338, 479857, 943307, 930741, 943606, 890460, 357447, 484647, 476817, 322491, 482724, 940513, 495081, 938068, 311459, 487428,
495082, 477291, 487907, 935540, 488753, 472892, 482818, 489028, 486311, 477569, 912607, 487414, 497391, 494332, 486318, 490831, 320017, 497154, 894755, 486617, 477251, 922256, 477353, 914878, 888858,
927910, 942362, 920318, 907771, 927934, 312429, 932055, 487771, 481305, 900434, 325028, 946418, 489653, 891273, 931432, 351109, 919020, 927852, 915876, 924769, 950950, 320007, 939324, 945424, 487264,
479874, 328326, 497223, 487437, 931346, 917652, 483427, 493476, 949753, 897698, 496690, 479167, 483318, 470271, 487906, 926121, 942023, 912989, 494878, 480991, 922978, 478626, 951776, 487900, 490265,
495223, 472801, 470845, 472171, 941393, 496832, 933782, 326991, 485607, 313748, 943231, 903266, 909736, 495843, 482876, 356389, 491796, 952276, 911578, 930058, 950526, 890140, 478046, 355525, 495467,
478421, 940009, 316857, 350922, 486137, 483853, 315984, 945086, 932772, 937966, 472693, 486650, 472690, 473744, 316979, 927721, 347965, 921003, 485760, 479330, 482716, 474797, 941404, 921634, 483522,
496819, 353398, 472617, 477335, 486206, 486205, 340386, 936987, 926296, 919050, 332060, 493257, 490379, 470695, 922420, 915392, 487839, 913068, 897900, 496842, 483602

Targets with a motif in a conserved element (1310):
311286, 311956, 312030, 312202, 312224, 312278, 312408, 312568, 312582, 312620, 312653, 312807, 312915, 313028, 313480, 313543, 314063, 314163, 314752, 314800, 314862, 315015, 315023, 315035, 315042,
315436, 315473, 315545, 315588, 316086, 316221, 316241, 316721, 316796, 316898, 316941, 317389, 317764, 317774, 317804, 317848, 317971, 317994, 318005, 318925, 319438, 319460, 319461, 319606, 319792,
320281, 320426, 320539, 320761, 320982, 321547, 322202, 322384, 322448, 322596, 322631, 322696, 323007, 323036, 323502, 323586, 323700, 323930, 324018, 324042, 324444, 324619, 324620, 324763, 324943,
325029, 325054, 325400, 325490, 325786, 325857, 326056, 326110, 326186, 326244, 326738, 326742, 326902, 327182, 327243, 327335, 327414, 327819, 328154, 328224, 328285, 328588, 328749, 328905, 329065,
329112, 329352, 329479, 329509, 329621, 329817, 329840, 330015, 330455, 330484, 330667, 330893, 331045, 331395, 331477, 331733, 331786, 331859, 331885, 331952, 332253, 332329, 332390, 332756, 332761,
333080, 333180, 333224, 333465, 333566, 334507, 334563, 334826, 335126, 335256, 335316, 335514, 336321, 337410, 337754, 338529, 338999, 339148, 339396, 339423, 339588, 339633, 339769, 339887, 340150,
340760, 340916, 341304, 341449, 342232, 343086, 343089, 343234, 343891, 345092, 345267, 346362, 346389, 346572, 347509, 349318, 349529, 349542, 349820, 350023, 350872, 352054, 352144, 352166, 352198,
352245, 353421, 353623, 354244, 354635, 355235, 355453, 355547, 355779, 357521, 357563, 357610, 358193, 358267, 358729, 358942, 359111, 470051, 470081, 470083, 470088, 470092, 470161, 470181, 470233,
470234, 470240, 470330, 470332, 470349, 470595, 470656, 470691, 470748, 470810, 470815, 470889, 470899, 470900, 470999, 471036, 471107, 471136, 471237, 471329, 471351, 471352, 471354, 471366, 471402,
471432, 471447, 471471, 471522, 471668, 471781, 471797, 471818, 471841, 471887, 471888, 471958, 472064, 472139, 472216, 472220, 472233, 472263, 472387, 472389, 472396, 472410, 472522, 472531, 472587,
472603, 472731, 473019, 473131, 473269, 473334, 473339, 473366, 473452, 473453, 473473, 473504, 473506, 473514, 473569, 473703, 473749, 473830, 473945, 474002, 474015, 474056, 474111, 474167, 474271,
474279, 474340, 474375, 474388, 474397, 474413, 474417, 474651, 474695, 474778, 474944, 474974, 474999, 475014, 475032, 475037, 475057, 475074, 475099, 475101, 475110, 475126, 475153, 475211, 475251,
475533, 475572, 475652, 475678, 475688, 475845, 475946, 476003, 476146, 476148, 476192, 476279, 476300, 476333, 476340, 476379, 476383, 476532, 476564, 476572, 476589, 476621, 476678, 476748, 476765,
476836, 476881, 476888, 477023, 477028, 477071, 477193, 477247, 477288, 477295, 477338, 477366, 477452, 477495, 477510, 477520, 477563, 477590, 477605, 477606, 477678, 477686, 477718, 477812, 477867,
477894, 477903, 477918, 477932, 478009, 478024, 478044, 478058, 478211, 478246, 478282, 478290, 478294, 478296, 478443, 478455, 478521, 478525, 478588, 478590, 478591, 478603, 478702, 478706, 478716,
478822, 478824, 478826, 478879, 478958, 478960, 478974, 479057, 479156, 479163, 479168, 479249, 479261, 479309, 479344, 479345, 479356, 479358, 479368, 479436, 479491, 479518, 479639, 479647, 479655,
479684, 479722, 479745, 479878, 479910, 479911, 479931, 479942, 479953, 480040, 480202, 480213, 480266, 480346, 480370, 480391, 480417, 480488, 480507, 480553, 480560, 480562, 480606, 480608, 480665,
480677, 480752, 480753, 480760, 480864, 481036, 481043, 481080, 481108, 481113, 481119, 481178, 481416, 481536, 481564, 481583, 481593, 481615, 481647, 481687, 481718, 481719, 481760, 481765, 481792,
481807, 481885, 482017, 482042, 482095, 482124, 482304, 482339, 482441, 482460, 482461, 482466, 482470, 482542, 482556, 482563, 482593, 482594, 482640, 482689, 482740, 482892, 482919, 482928, 482933,
482966, 483012, 483038, 483125, 483133, 483142, 483192, 483311, 483412, 483444, 483451, 483504, 483517, 483518, 483559, 483603, 483607, 483627, 483683, 483690, 483824, 484005, 484042, 484096, 484143,
484163, 484370, 484422, 484429, 484430, 484446, 484499, 484745, 484760, 484959, 484968, 485156, 485234, 485313, 485327, 485357, 485386, 485388, 485410, 485427, 485438, 485440, 485463, 485641, 485718,
485748, 485868, 485874, 485977, 486058, 486087, 486116, 486132, 486150, 486159, 486261, 486407, 486545, 486566, 486567, 486577, 486578, 486580, 486581, 486599, 486635, 486740, 486762, 486928, 486945,
486992, 487058, 487065, 487234, 487244, 487306, 487349, 487366, 487367, 487368, 487469, 487477, 487536, 487629, 487695, 487696, 487746, 487751, 487754, 487959, 487960, 487999, 488115, 488199, 488236,
488263, 488330, 488358, 488367, 488480, 488653, 488737, 488797, 488832, 488851, 488888, 488891, 488893, 488897, 488925, 488984, 489009, 489037, 489043, 489087, 489144, 489156, 489170, 489205, 489258,
489270, 489277, 489361, 489362, 489420, 489606, 489648, 489685, 489753, 489810, 489822, 489910, 489952, 489963, 490115, 490228, 490236, 490276, 490284, 490285, 490336, 490384, 490392, 490412, 490474,
490509, 490566, 490593, 490601, 490602, 490636, 490680, 490712, 490732, 490755, 490770, 490794, 490823, 490856, 490886, 490979, 491075, 491109, 491240, 491252, 491262, 491288, 491303, 491329, 491382,
491421, 491586, 491623, 491674, 491683, 491771, 491772, 491776, 491780, 491902, 491980, 491981, 492004, 492040, 492087, 492088, 492106, 492111, 492216, 492254, 492258, 492272, 492273, 492350, 492459,
492469, 492471, 492486, 492505, 492557, 492614, 492703, 492783, 492810, 492876, 492911, 492917, 492955, 493141, 493170, 493268, 493294, 493326, 493377, 493415, 493473, 493483, 493491, 493513, 493576,
493585, 493687, 493934, 494092, 494100, 494201, 494277, 494484, 494602, 494744, 494802, 494813, 494860, 494942, 494958, 495042, 495046, 495092, 495170, 495179, 495190, 495242, 495420, 495487, 495589,
495607, 495631, 495645, 495652, 495663, 495766, 495917, 495923, 495966, 495999, 496097, 496141, 496142, 496200, 496212, 496249, 496269, 496271, 496448, 496518, 496533, 496535, 496551, 496584, 496602,
496648, 496649, 496747, 496782, 496783, 496845, 496882, 496915, 497006, 497009, 497165, 497178, 497264, 887464, 887716, 887783, 887802, 887824, 888226, 888428, 888595, 888668, 889153, 889727, 890595,
890638, 890682, 890688, 890808, 890983, 891186, 891509, 891799, 892173, 892406, 892739, 893247, 893517, 893654, 893810, 894836, 894853, 894928, 895168, 895385, 895419, 895488, 895553, 895777, 895824,
896342, 897155, 897247, 897475, 897624, 897839, 897920, 898156, 898761, 899069, 899207, 899237, 899731, 899871, 899894, 900246, 900248, 901018, 901060, 901385, 901436, 901622, 901754, 901830, 902101,
902143, 902531, 902826, 902855, 903949, 904083, 904129, 904520, 904884, 905549, 905825, 906210, 906541, 906954, 907461, 907480, 907912, 908599, 909634, 909785, 909830, 910096, 910315, 910333, 910550,
910892, 911029, 911053, 911640, 911684, 912222, 912397, 912582, 913045, 913285, 913356, 913449, 913585, 913657, 913777, 914471, 915270, 916207, 916259, 916985, 917793, 917892, 918474, 918499, 918538,
918726, 918858, 918919, 918979, 918980, 919120, 919164, 919175, 919181, 919226, 919333, 919409, 919426, 919568, 919569, 919570, 919585, 919623, 919625, 919890, 920141, 920142, 920143, 920285, 920458,
920472, 920489, 920522, 920561, 920571, 920584, 920672, 920744, 920844, 920943, 921129, 921153, 921163, 921219, 921335, 921381, 921628, 921800, 921869, 921879, 922127, 922229, 922245, 922436, 922479,
922544, 922639, 922911, 922937, 922941, 922996, 923056, 923075, 923241, 923242, 923338, 923403, 923636, 923651, 923739, 923800, 923818, 923925, 923945, 924117, 924165, 924520, 924627, 924677, 924869,
924988, 925011, 925035, 925053, 925100, 925104, 925145, 925515, 925518, 926497, 926536, 926563, 926567, 926590, 926719, 926759, 926763, 926900, 926901, 926914, 926945, 926950, 926972, 926998, 926999,
927083, 927133, 927139, 927204, 927326, 927413, 927476, 927491, 927505, 927508, 927665, 927697, 927706, 927816, 927817, 927862, 927902, 927953, 927993, 928208, 928241, 928248, 928372, 928411, 928461,
928475, 928476, 928513, 928710, 928711, 928723, 928901, 928923, 928962, 929016, 929052, 929143, 929144, 929176, 929203, 929273, 929307, 929316, 929350, 929394, 929397, 929419, 929509, 929544, 929616,
929675, 929724, 929841, 929843, 929965, 930157, 930298, 930439, 930445, 930508, 930518, 930537, 930710, 930902, 930934, 930945, 931036, 931060, 931262, 931277, 931405, 931532, 931589, 931590, 931769,
931886, 931896, 931920, 931988, 931996, 931998, 932019, 932059, 932181, 932189, 932367, 932420, 932470, 932499, 932662, 932683, 932725, 932962, 932978, 933024, 933228, 933390, 933489, 933558, 933625,
933974, 933983, 934247, 934274, 934293, 934330, 934426, 934441, 934580, 934641, 934667, 934727, 934753, 934754, 934823, 934834, 934932, 934970, 934984, 934985, 935057, 935099, 935207, 935233, 935376,
935473, 935522, 935542, 935552, 935657, 935688, 935724, 935763, 936457, 936837, 936893, 937278, 937371, 937638, 937642, 937821, 937828, 937893, 937924, 937928, 937931, 937985, 938084, 938136, 938160,
938194, 938223, 938226, 938238, 938312, 938326, 938330, 938344, 938368, 938472, 938542, 938591, 938656, 938734, 938800, 938877, 939075, 939174, 939179, 939208, 939340, 939414, 939415, 939446, 939482,
939607, 939759, 939814, 939859, 939865, 939886, 939904, 939998, 940069, 940072, 940271, 940289, 940290, 940294, 940494, 940507, 940535, 940670, 940683, 940796, 940836, 940873, 940877, 940882, 940949,
941038, 941166, 941187, 941202, 941243, 941278, 941293, 941351, 941477, 941545, 941590, 941687, 941712, 941731, 941736, 941740, 941995, 942024, 942118, 942140, 942257, 942378, 942506, 942853, 942896,
942971, 942978, 943062, 943350, 943396, 943398, 943539, 943750, 943791, 943792, 943798, 943862, 943904, 944165, 944202, 944205, 944253, 944293, 944298, 944342, 944404, 944429, 944494, 944495, 944516,
944597, 944731, 944813, 945018, 945162, 945184, 945375, 945396, 945520, 945524, 945578, 945600, 945721, 945757, 946002, 946012, 946047, 946158, 946315, 946347, 946348, 946522, 946602, 946663, 946724,
946791, 946858, 946890, 946935, 946959, 946991, 947275, 947402, 947487, 947578, 947658, 947828, 947862, 947962, 948269, 948401, 948708, 948829, 948912, 949022, 949044, 949105, 949390, 949660, 949747,
949847, 949862, 949952, 950087, 950332, 950339, 950348, 950731, 950814, 950832, 950897, 951139, 951204, 951209, 951254, 951257, 951297, 951308, 951309, 951310, 951350, 951366, 951392, 951435, 951466,
951497, 951498, 951505, 951535, 951543, 951584, 951606, 951910, 951997, 952180
